Organism: Xylaria grammica. Proteins placed by automatic annotation (unreviewed entries).

Member: glycogen(starch) synthase (EC 2.4.1.11). Genes: EKO27_g6098 (A0A439D3P2)
  [(1->4)-alpha-D-glucosyl](n) + UDP-alpha-D-glucose = [(1->4)-alpha-D-glucosyl](n+1) + UDP + H(+) [RHEA:18549]
Other members. Genes: EKO27_g10561 (A0A439CQV5), EKO27_g1459 (A0A439DGU6)

Pathway: glycogen biosynthesis (glycan biosynthesis) in Xylaria grammica.
